GET3: predicted functional interactions
Reactome functional interaction network. Organism: Homo sapiens.

- GET3 has a predicted functional interaction (classifier score) with SEC61A1 (0.92).